GDP-D-rhamnose biosynthesis

Organism: Pisum sativum
Source: Plant Reactome R-PSA-1119428

Inferred computationally, by protein orthology, from the curated rice pathway; names of forms and residue numbers follow that pathway's proteins.

Part of: Carbohydrate metabolism

Steps:

(1) GDP-mannose 4,6-dehydratase
Equation: GDP-Man [cytosol] => H2O [cytosol] + GDP-4-dehydro-6-deoxy-D-mannose [cytoplasm]
Catalyst: GDP-mannose 4,6-dehydratase [Golgi membrane], GDP-mannose 4,6-dehydratase activity (EC 4.2.1.47)
Where:
  GDP-Man = GDP-alpha-D-mannose(2-)
  GDP-4-dehydro-6-deoxy-D-mannose = GDP-4-dehydro-6-deoxy-alpha-D-mannose
  GDP-mannose 4,6-dehydratase = any of Psat5g100240, Psat2g155320, Psat0s3258g0040, Homologues of NAD dependent epimerase/dehydratase family protein (LOC_OS08G03570.1), Psat7g217760, Homologues of UDP-glucuronate 4-epimerase (LOC_OS03G14540.1), Homologues of UEL-1, Psat6g033440, Homologues of dihydroflavonol-4-reductase (LOC_OS03G08624.1)
  Homologues of NAD dependent epimerase/dehydratase family protein (LOC_OS08G03570.1) = any of Psat7g061040, Psat1g164120
  Homologues of UDP-glucuronate 4-epimerase (LOC_OS03G14540.1) = any of Psat3g168160, Psat0s1757g0040
  Homologues of UEL-1 = any of Psat7g061040, Psat1g164120
  Homologues of dihydroflavonol-4-reductase (LOC_OS03G08624.1) = any of Psat0s3123g0160, Psat5g077160
Leads on, in another pathway, to: GDP-L-fucose synthase (in GDP-L-fucose biosynthesis I (from GDP-D-mannose))

Participating genes (11): Psat0s1757g0040, Psat0s3123g0160, Psat0s3258g0040, Psat1g164120, Psat2g155320, Psat3g168160, Psat5g077160, Psat5g100240, Psat6g033440, Psat7g061040, Psat7g217760